A KEGG organism pathway
Organism: Methanoculleus receptaculi (Prokaryotes > Archaea > Methanobacteriota > Methanoculleus)
Genes are placed on KEGG's reference pathway by orthology. The organism may not use every step.

Genes:
R6Y96_09600: DNA glycosylase [K03660; EC 3.2.2.-, 4.2.99.18]
nth (R6Y96_06500): endonuclease III [K10773; EC 3.2.2.-, 4.2.99.18]
R6Y96_05140: DNA-3-methyladenine glycosylase [K03652; EC 3.2.2.21]
R6Y96_06880: DNA polymerase sliding clamp [K04802]
fen (R6Y96_09890): flap endonuclease-1 [K04799; EC 3.1.-.-]
R6Y96_04220: ATP-dependent DNA ligase [K10747; EC 6.5.1.1, 6.5.1.6, 6.5.1.7]
udg (R6Y96_01450): type-4 uracil-DNA glycosylase [K21929; EC 3.2.2.27]
R6Y96_02525: deoxyribonuclease IV [K01151; EC 3.1.21.2]
R6Y96_05055: DHH family phosphoesterase [K07462; EC 3.1.-.-]

Name of this pathway: Base excision repair - Methanoculleus receptaculi
KEGG pathway mrc03410
Class: Genetic Information Processing > Replication and repair

Base excision repair (BER) is the predominant DNA damage repair pathway for the processing of small base lesions, derived from oxidation and alkylation damages. BER is normally defined as DNA repair initiated by lesion-specific DNA glycosylases and completed by either of the two sub-pathways: short-patch BER where only one nucleotide is replaced and long-patch BER where 2-13 nucleotides are replaced. Each sub-pathway of BER relies on the formation of protein complexes that assemble at the site of the DNA lesion and facilitate repair in a coordinated fashion. This process of complex formation appears to provide an increase in specificity and efficiency to the BER pathway, thereby facilitating the maintenance of genome integrity by preventing the accumulation of highly toxic repair intermediates.
